Carbohydrate-active enzymes of one genome, by CAZy family (JGI protein ids).
Glycoside Hydrolases (GH) in 183 proteins; GlycosylTransferases (GT) in 83 proteins; Polysaccharide Lyases (PL) in 8 proteins; Carbohydrate Esterases (CE) in 16 proteins; Auxiliary Activitys (AA) in 58 proteins; Carbohydrate-Binding Modules (CBM) in 26 proteins

GH1 (3): 395904; 484418; 487314
GH2 (3): 61418; 490819; 493283
GH3 (16): 414209; 464846; 434729; 82813; 250846; 41243; 465005; 79285; 430602; 482727; 466984; 465953; 499395; 382355; 44760; 319571
GH5 (11): 383633; 275088; 465968; 77271; 483115; 452330; 96707; 392033; 246853; 464389; 421644
GH6 (1): 495555
GH7 (1): 489757
GH10 (1): 418364
GH12 (3): 380133; 217037; 380831
GH13 (2): 411123; 482903
GH13+GH133 (1): 412020
GH15 (1): 285703
GH15+CBM20 (1): 421370
GH16 (18): 472319; 173673; 468011; 284496; 251773; 69456; 374448; 423472; 239839; 219708; 385518; 465436; 106690; 134754; 425628; 250046; 464174; 444577
GH17 (6): 224511; 103108; 153776; 839; 313864; 487640
GH18 (5): 379247; 466679; 414622; 190502; 377004
GH18+CBM18 (1): 490028
GH20 (2): 298376; 468384
GH27 (1): 92913
GH28 (5): 516112; 13739; 471359; 480505; 498947
GH29 (1): 490615
GH31 (7): 427118; 428376; 464758; 157563; 486383; 278716; 504231
GH32 (2): 138377; 233506
GH35 (2): 28931; 215654
GH36 (1): 427987
GH37 (2): 238804; 422393
GH38 (1): 423959
GH43 (8): 504550; 464551; 407048; 465807; 64106; 175149; 463256; 62610
GH43+CBM35 (1): 377540
GH43+CBM91 (1): 140049
GH45 (2): 441834; 376622
GH47 (10): 378814; 432501; 441324; 280622; 97179; 67103; 440051; 449907; 496558; 95027
GH51 (2): 498598; 174579
GH53 (2): 158535; 389022
GH55 (3): 411639; 421147; 484191
GH63 (1): 437391
GH64 (1): 382365
GH71 (3): 420918; 483964; 27195
GH72 (3): 458563; 39778; 386468
GH72+CBM43 (1): 105084
GH76 (5): 189592; 164079; 207363; 312400; 172503
GH78 (3): 391953; 385460; 512747
GH79 (4): 211305; 488833; 487824; 412089
GH81 (1): 429586
GH89 (1): 490970
GH92 (6): 506260; 473061; 386949; 156967; 467189; 377107
GH93 (2): 381444; 192458
GH105 (3): 59296; 393787; 484593
GH115 (1): 207716
GH125 (2): 135965; 458509
GH128 (2): 445484; 486967
GH131 (2): 192944; 490477
GH132 (1): 58096
GH142 (1): 104250
GH152 (1): 376422
GH154 (1): 464871
GHnc (8): 429749; 484679; 507602; 410542; 385447; 478595; 406312; 385279
GT1 (5): 435371; 464440; 235232; 419940; 510211
GT2 (15): 488805; 390111; 252154; 304870; 129864; 508325; 12814; 31562; 405103; 411535; 508113; 401604; 249448; 441665; 413700
GT3 (1): 139011
GT4 (4): 483041; 379106; 197320; 438938
GT8 (4): 382496; 233929; 465977; 444852
GT15 (3): 284224; 317980; 484185
GT20 (3): 483548; 445401; 200677
GT21 (1): 143239
GT22 (4): 383774; 106679; 468253; 463367
GT24 (1): 401475
GT32 (2): 485833; 468104
GT33 (1): 445523
GT34 (3): 22545; 165812; 107087
GT35 (1): 467602
GT39 (3): 392044; 423623; 384042
GT41 (1): 305521
GT48 (1): 423768
GT50 (1): 172018
GT57 (2): 412058; 439835
GT58 (1): 289839
GT59 (1): 447250
GT62 (3): 420054; 285372; 443645
GT66 (1): 514919
GT69 (2): 376567; 292325
GT76 (1): 382445
GT90 (3): 50739; 95000; 392970
GTnc (15): 379063; 424873; 463712; 490972; 485669; 100145; 317080; 217644; 69545; 458019; 143076; 388542; 385117; 159270; 296985
PL1 (3): 482145; 490036; 380314
PL3 (3): 174879; 464855; 83499
PL4 (2): 382467; 3732
CE1 (1): 494198
CE5 (4): 243341; 377963; 49077; 172606
CE8 (3): 304693; 427749; 41226
CE9 (2): 430606; 485424
CE12 (2): 384910; 295509
CE16 (3): 127533; 133181; 284947
AA1 (14): 378267; 136618; 317614; 466132; 34720; 160226; 391482; 486899; 385711; 245501; 486240; 485686; 35700; 316365
AA2 (4): 16667; 361773; 383620; 468204
AA3 (14): 491836; 50444; 422591; 465430; 388548; 496365; 492183; 465633; 384363; 486946; 41772; 40890; 392364; 473468
AA4 (1): 406813
AA5 (2): 433423; 466498
AA6 (1): 505520
AA8+AA3 (2): 141914; 203627
AA9 (8): 429045; 485520; 264664; 132132; 406441; 281129; 484862; 489578
AA9+CBM1 (1): 229266
AA11 (5): 224962; 139080; 238400; 20409; 383538
AA16 (1): 383695
CBM18+CBM18 (2): 134890; 188977
CBM18+CBM18+AA1 (1): 445745
CBM18+CBM18+AA7 (1): 317704
CBM18+CBM18+CBM18 (2): 301137; 506218
CBM18+CBM18+CBM18+AA5 (1): 91435
CBM18+CBM18+CBM18+CBM18+CBM18+CBM18+CBM18+CBM18+CBM18+CBM18+CBM18+CBM18+CBM18+CBM18+CBM18 (1): 102545
CBM18+CE4+CBM18+CBM18+CBM18 (1): 415212
CBM18+GH16 (1): 216709
CBM21 (1): 294754
CBM48 (1): 492845
CBM48+GH13 (1): 465438
CBM50 (1): 313095
CBM50+CBM50+CBM50 (1): 420650
CBM52 (2): 484515; 489274
CBM63 (2): 392297; 362332
CBMnc (1): 431241

Together, these records describe Phyllosticta citrichinaensis CBS 129764 v1.0 (Pcit129764).